One subsystem of EMBL GEMs Kushneria avicenniae DSM 23439, a genome-scale metabolic model of Kushneria avicenniae DSM 23439: 3 reactions and 5 genes.
The model file names no subsystems; reactions are grouped by the subsystem or pathway that their identifiers have in BiGG, VMH, KEGG or MetaCyc, so a group may be only a fragment of its pathway.

1. Alcohol dehydrogenase  glycerol  NADP, EC 1.1.1.72
   D-Glyceraldehyde + H+ + Nicotinamide adenine dinucleotide phosphate - reduced => Glycerol + Nicotinamide adenine dinucleotide phosphate  (cytosol)
   Genes: WP_090134787.1 or WP_090135841.1

2. Dihydroxyacetone kinase, EC 2.7.1.29
   ATP + Dihydroxyacetone => ADP + Dihydroxyacetone phosphate + H+  (cytosol)
   Genes: WP_090131552.1

3. D-Glyceraldehyde dehydrogenase, EC 1.2.1.3
   D-Glyceraldehyde + H2O + Nicotinamide adenine dinucleotide => (R)-Glycerate + 2 H+ + Nicotinamide adenine dinucleotide - reduced  (cytosol)
   Genes: WP_090134134.1 or WP_090134152.1

Genes: WP_090134787.1, WP_090135841.1, WP_090131552.1, WP_090134134.1, WP_090134152.1

Subsystem: Glycerolipid metabolism